Organism: Oxylabes madagascariensis. Proteins placed by automatic annotation (unreviewed entries).

Sub-pathway: protein N(6)-(lipoyl)lysine from lipoate
Step 2 of 2: lipoyl amidotransferase (EC 2.3.1.200). Genes: Lipt1 (OXYMAD_R03074, A0A7L2QK18)
  N(6)-[(R)-lipoyl]-L-lysyl-[glycine-cleavage complex H protein] + L-lysyl-[lipoyl-carrier protein] = L-lysyl-[glycine-cleavage complex H protein] + N(6)-[(R)-lipoyl]-L-lysyl-[lipoyl-carrier protein] [RHEA:16413]
  (R)-lipoyl-5'-AMP + L-lysyl-[lipoyl-carrier protein] = N(6)-[(R)-lipoyl]-L-lysyl-[lipoyl-carrier protein] + AMP + 2 H(+) [RHEA:20473]

Pathway: protein lipoylation via exogenous pathway (protein modification) in Oxylabes madagascariensis.
